Flagellar assembly - Bacillus bombysepticus
KEGG pathway bby02040
Organism: Bacillus bombysepticus (Prokaryotes > Bacteria > Bacilli > Bacillus)
Derived from the reference map by orthology, which does not show that the pathway is active here.
Class: Cellular Processes > Cell motility

Genes
- CY96_03550: L-cystine-binding protein TcyA [K02424]
- CY96_07295: flagellar motor protein MotP [K02556]
- CY96_07300: flagellar motor protein MotS [K02557]
- CY96_07315: flagellar motor switch protein [K02417]
- flgK (CY96_07350): flagellar hook protein FlgK [K02396]
- flgL (CY96_07355): flagellar hook protein FlgL [K02397]
- fliD (CY96_07360): flagellar capping protein [K02407]
- CY96_07365: flagellar biosynthesis protein FliS [K02422]
- flgB (CY96_07375): flagellar basal body rod protein FlgB [K02387]
- CY96_07380: flagellar basal body rod protein FlgC [K02388]
- fliE (CY96_07385): flagellar hook-basal body protein FliE [K02408]
- CY96_07390: flagellar M-ring protein FliF [K02409]
- CY96_07395: flagellar motor switch protein FliG [K02410]
- fliH (CY96_07400): flagellar assembly protein H [K02411]
- fliI (CY96_07405): ATP synthase [K02412; EC 7.4.2.8]
- flgD (CY96_07420): flagellar basal body rod modification protein [K02389]
- CY96_07425: flagellar hook protein FlgE [K02390]
- CY96_07450: flagellin [K02406]
- CY96_07455: flagellin [K02406]
- CY96_07465: flagellar motor switch protein [K02417]
- CY96_07470: flagellar motor switch protein FliM [K02416]
- CY96_07475: flagellar motor switch protein [K02417]
- CY96_07485: flagellar biosynthesis protein flip [K02419]
- CY96_07490: flagellar biosynthesis protein FliQ [K02420]
- CY96_07495: flagellar biosynthesis protein FliR [K02421]
- CY96_07500: flagellar biosynthesis protein FlhB [K02401]
- CY96_07505: flagellar biosynthesis protein FlhA [K02400]
- flgG (CY96_07515): flagellar basal body rod protein FlgG [K02392]
- CY96_07965: RNA polymerase sigma factor [K03086]
- CY96_20640: RNA polymerase sigma factor RpoD [K03086]
- motB (CY96_21695): flagellar motor protein MotB [K02557]
- CY96_21700: flagellar motor protein MotA [K02556]
- CY96_24705: RNA polymerase sigma54 factor [K03092]

Related pathways
- Bacterial chemotaxis; Bacterial secretion system
